IMP biosynthesis via salvage pathway in Fregetta grallaria

Class: Purine metabolism. Proteins placed by automatic annotation (unreviewed entries).

Sub-pathway: IMP from hypoxanthine
Step 1 of 1: hypoxanthine phosphoribosyltransferase (EC 2.4.2.8). Genes: Prtfdc1 (FREGRA_R12892, A0A7L3Z0W6)
  IMP + diphosphate = hypoxanthine + 5-phospho-alpha-D-ribose 1-diphosphate [RHEA:17973]
Step 1 of 1: hypoxanthine phosphoribosyltransferase (EC 2.4.2.8). Genes: Hprt1_0 (FREGRA_R02118, A0A7L3YYK8)
  IMP + diphosphate = hypoxanthine + 5-phospho-alpha-D-ribose 1-diphosphate [RHEA:17973]
  GMP + diphosphate = guanine + 5-phospho-alpha-D-ribose 1-diphosphate [RHEA:25424]

Not placed at a step:
Other members. Genes: Ampd3 (FREGRA_R02786, A0A7L3Z5T5), Ampd1 (FREGRA_R11974, A0A7L3Z688)
